# Chromatin organisation > nucleosome remodeling > ISWI chromatin remodeling complexes > ISWI-CRA complex

Organism: Oryza sativa Japonica Group
Source: MapMan bin assignment (MapMan store resource 541)

Chromatin organisation > nucleosome remodeling > ISWI chromatin remodeling complexes > ISWI-CRA complex > component RINGLET/RLT (2):
LOC4339610, LOC_Os01g48180

Chromatin organisation > nucleosome remodeling > ISWI chromatin remodeling complexes > ISWI-CRA complex > component ARID5 (5):
LOC4345729, LOC4347140, LOC4345378, LOC4345731, LOC4345728

Chromatin organisation > nucleosome remodeling > ISWI chromatin remodeling complexes > ISWI-CRA complex > component FHA (3):
- LOC4346115 (FHA domain-containing protein FHA2)
- LOC4350480 (FHA domain-containing protein FHA2)
- LOC4347504 (FHA domain-containing protein FHA2)

Identifier: 12.4.2.3
Parent bin: Chromatin organisation > nucleosome remodeling > ISWI chromatin remodeling complexes
Child terms with annotated genes: Chromatin organisation > nucleosome remodeling > ISWI chromatin remodeling complexes > ISWI-CRA complex > component RINGLET/RLT (2); Chromatin organisation > nucleosome remodeling > ISWI chromatin remodeling complexes > ISWI-CRA complex > component ARID5 (5); Chromatin organisation > nucleosome remodeling > ISWI chromatin remodeling complexes > ISWI-CRA complex > component FHA (3)
